Selenocompound metabolism - Thiocapsa sp. M50B4
KEGG pathway thim00450
Organism: Thiocapsa sp. M50B4 (Prokaryotes > Bacteria > other Gammaproteobacteria > Thiocapsa)
Derived from the reference map by orthology, which does not show that the pathway is active here.
Class: Metabolism > Metabolism of other amino acids

Reactions:
- L-Selenocysteine => L-Alanine + Hydrogen selenide. L-Selenocysteine + Reduced acceptor <=> Hydrogen selenide + L-Alanine + Acceptor (R03599, EC 4.4.1.16). Catalysed by cysteine desulfurase / selenocysteine lyase: KFB96_25415.
- Selenate => Adenylyl selenate. ATP + Selenate <=> Diphosphate + Adenylyl selenate (R04929, EC 2.7.7.4). Catalysed by sulfate adenylyltransferase: sat (KFB96_03670).
- Selenohomocysteine => L-Selenomethionine. Selenohomocysteine + 5-Methyltetrahydropteroyltri-L-glutamate <=> L-Selenomethionine + Tetrahydropteroyltri-L-glutamate (R09365, EC 2.1.1.13). Catalysed by 5-methyltetrahydrofolate--homocysteine methyltransferase: KFB96_12165, metH (KFB96_14030).
- L-Selenomethionine => Selenomethionyl-tRNA(Met). ATP + L-Selenomethionine + tRNA(Met) <=> AMP + Diphosphate + Selenomethionyl-tRNA(Met) (R04773, EC 6.1.1.10). Catalysed by methionyl-tRNA synthetase: metG (KFB96_14175).
- Selenite => Hydrogen selenide. Hydrogen selenide + 3 NADP+ + 3 H2O <=> Selenite + 3 NADPH + 5 H+ (R03596, EC 1.8.1.9). Catalysed by thioredoxin reductase (NADPH): trxB (KFB96_11440).
- Methylselenic acid => Methaneselenol. 2 NADPH + 2 H+ + Methylselenic acid <=> 2 NADP+ + 2 H2O + Methaneselenol (R09372, EC 1.8.1.9). Catalysed by thioredoxin reductase (NADPH): trxB.
